Urate degradation in Fusarium albosuccineum

Class: Purine metabolism. Proteins placed by automatic annotation (unreviewed entries).

Sub-pathway: (S)-allantoin from urate
Step 1 of 3: factor independent urate hydroxylase (EC 1.7.3.3). Genes: FALBO_1664 (A0A8H4LNF7)
  urate + O2 + H2O = 5-hydroxyisourate + H2O2 [RHEA:21368]
